Organism: Flintibacter hominis. Proteins placed by automatic annotation (unreviewed entries).

Member: glycerol-3-phosphate dehydrogenase [NAD(P)(+)] (EC 1.1.1.94); glycerol-3-phosphate dehydrogenase (NAD(+)) (EC 1.1.1.8). Genes: gpsA (H8S11_01915, A0A8J6M5K6)
  sn-glycerol 3-phosphate + NAD(+) = dihydroxyacetone phosphate + NADH + H(+) [RHEA:11092]
  sn-glycerol 3-phosphate + NADP(+) = dihydroxyacetone phosphate + NADPH + H(+) [RHEA:11096]

Pathway: glycerophospholipid metabolism (membrane lipid metabolism) in Flintibacter hominis.
